AGORA2 Ureaplasma parvum serovar 14 str ATCC 33697: Xenobiotics metabolism
Organism: Ureaplasma parvum serovar 14 str ATCC 33697
3 reactions and 3 genes.

- 5-Deoxy-5-fluorocytidine + H2O + H+ <-> 5-Deoxy-5-fluorouridine + Ammonium in the cytosol. 5-deoxy-5-fluorocytidine aminohydrolase, encoded by UPA14_RS02910.
- ATP + Deoxy-5-methylcytidylate <-> 5-Methyldeoxycytidine diphosphate + ADP in the cytosol. ATP:5-methyldeoxycytidine-5-phosphate phosphotransferase, encoded by WP_006688575.1.
- ATP + Streptomycin <-> ADP + Streptomycin 6-phosphate in the cytosol. ATP:streptomycin 6-phosphotransferase, encoded by UPA14_RS01700.

Genes: UPA14_RS02910, WP_006688575.1, UPA14_RS01700